Organism: Aquabacterium soli. Proteins placed by automatic annotation (unreviewed entries).

Sub-pathway: glutathione from L-cysteine and L-glutamate
Step 1 of 2: glutamate--cysteine ligase (EC 6.3.2.2). Genes: gshA (EIP75_06640, A0A3R8U5R4)
  L-cysteine + L-glutamate + ATP = gamma-L-glutamyl-L-cysteine + ADP + phosphate + H(+) [RHEA:13285]
Step 2 of 2: glutathione synthase (EC 6.3.2.3). Genes: gshB (EIP75_11165, A0A426VC47)
  gamma-L-glutamyl-L-cysteine + glycine + ATP = glutathione + ADP + phosphate + H(+) [RHEA:13557]

Pathway: glutathione biosynthesis (sulfur metabolism) in Aquabacterium soli.
